LOC_Os02g43820 targets (part 5 of 11)
Oryza sativa Japonica Group, PlantRegMap

Genes with the motif in their promoter, continued:
LOC_Os04g16440, LOC_Os01g38040, LOC_Os02g40360, LOC_Os08g41410, LOC_Os12g39970, LOC_Os06g32330, LOC_Os08g32840, LOC_Os08g42110, LOC_Os08g14900, LOC_Os06g28950, LOC_Os01g12020, LOC_Os02g19780, LOC_Os03g63410, LOC_Os06g45510, LOC_Os08g22130, LOC_Os01g68810, LOC_Os12g01960, LOC_Os05g31390, LOC_Os06g50360, LOC_Os03g07780, LOC_Os09g29760, LOC_Os08g01320, LOC_Os04g56910, LOC_Os12g07010, LOC_Os07g23244,
LOC_Os12g15870, LOC_Os10g22610, LOC_Os05g30710, LOC_Os03g50520, LOC_Os04g36000, LOC_Os02g40750, LOC_Os01g40410, LOC_Os04g04710, LOC_Os01g40830, LOC_Os11g18610, LOC_Os09g14950, LOC_Os03g33540, LOC_Os11g04470, LOC_Os04g24000, LOC_Os08g43640, LOC_Os09g04490, LOC_Os08g09970, LOC_Os04g34690, LOC_Os10g07520, LOC_Os09g12910, LOC_Os02g20970, LOC_Os07g48300, LOC_Os12g34280, LOC_Os05g32190, LOC_Os07g38290,
LOC_Os03g57680, LOC_Os03g19400, LOC_Os04g14180, LOC_Os06g21150, LOC_Os08g01130, LOC_Os07g39380, LOC_Os03g38660, LOC_Os03g10900, LOC_Os07g27930, LOC_Os08g27070, LOC_Os01g18880, LOC_Os03g31340, LOC_Os10g26110, LOC_Os12g26100, LOC_Os03g18090, LOC_Os03g60750, LOC_Os11g42000, LOC_Os03g52120, LOC_Os02g51080, LOC_Os12g23520, LOC_Os02g41650, LOC_Os08g21330, LOC_Os06g48110, LOC_Os08g43380, LOC_Os01g28200,
LOC_Os12g08280, LOC_Os02g33440, LOC_Os10g12380, LOC_Os05g11210, LOC_Os09g06760, LOC_Os03g52570, LOC_Os01g39080, LOC_Os03g01540, LOC_Os12g03540, LOC_Os02g09650, LOC_Os01g63460, LOC_Os04g30430, LOC_Os03g63680, LOC_Os01g60610, LOC_Os02g04810, LOC_Os01g65820, LOC_Os02g44136, LOC_Os11g06590, LOC_Os03g22730, LOC_Os09g28019, LOC_Os07g33570, LOC_Os11g35890, LOC_Os01g41210, LOC_Os12g11800, LOC_Os04g45240,
LOC_Os02g46890, LOC_Os07g26770, LOC_Os08g08050, LOC_Os07g47470, LOC_Os09g39334, LOC_Os02g27100, LOC_Os05g26049, LOC_Os11g40560, LOC_Os05g13920, LOC_Os02g35950, LOC_Os11g20300, LOC_Os01g13680, LOC_Os01g61044, LOC_Os04g20210, LOC_Os12g41490, LOC_Os07g29810, LOC_Os04g40870, LOC_Os11g03080, LOC_Os01g37510, LOC_Os05g07070, LOC_Os10g28790, LOC_Os09g37200, LOC_Os05g01920, LOC_Os04g27750, LOC_Os03g63910,
LOC_Os09g15510, LOC_Os05g34914, LOC_Os08g40220, LOC_Os01g07382, LOC_Os04g10650, LOC_Os02g49620, LOC_Os10g20200, LOC_Os08g09270, LOC_Os11g31100, LOC_Os10g42448, LOC_Os11g33190, LOC_Os01g70080, LOC_Os03g08850, LOC_Os07g39880, LOC_Os05g03820, LOC_Os04g12340, LOC_Os01g60800, LOC_Os11g07320, LOC_Os06g40790, LOC_Os04g40370, LOC_Os03g27630, LOC_Os02g56360, LOC_Os01g28910, LOC_Os05g06550, LOC_Os05g39500,
LOC_Os02g55200, LOC_Os06g13780, LOC_Os02g26294, LOC_Os11g46220, LOC_Os03g16730, LOC_Os09g31280, LOC_Os07g39560, LOC_Os05g32100, LOC_Os02g16300, LOC_Os02g21685, LOC_Os10g18560, LOC_Os12g39640, LOC_Os01g23650, LOC_Os05g31690, LOC_Os02g06370, LOC_Os04g30200, LOC_Os06g30330, LOC_Os01g18000, LOC_Os05g24150, LOC_Os11g26990, LOC_Os02g10090, LOC_Os12g16680, LOC_Os08g31260, LOC_Os02g06130, LOC_Os06g49070,
LOC_Os04g47400, LOC_Os06g50000, LOC_Os06g48290, LOC_Os07g03270, LOC_Os01g37200, LOC_Os02g28140, LOC_Os02g10820, LOC_Os04g29240, LOC_Os03g53470, LOC_Os12g31040, LOC_Os03g22180, LOC_Os06g35730, LOC_Os01g40680, LOC_Os08g32610, LOC_Os11g44500, LOC_Os03g15360, LOC_Os06g51270, LOC_Os04g50750, LOC_Os01g65090, LOC_Os02g55940, LOC_Os01g72270, LOC_Os07g41460, LOC_Os01g14410, LOC_Os10g11640, LOC_Os05g10414,
LOC_Os12g20380, LOC_Os07g47780, LOC_Os12g02430, LOC_Os02g55880, LOC_Os06g18040, LOC_Os12g15510, LOC_Os01g55974, LOC_Os04g02890, LOC_Os07g05270, LOC_Os05g29170, LOC_Os06g49350, LOC_Os05g34910, LOC_Os03g01100, LOC_Os07g03640, LOC_Os11g47800, LOC_Os12g38630, LOC_Os09g09580, LOC_Os01g47690, LOC_Os03g52290, LOC_Os12g35510, LOC_Os04g57819, LOC_Os06g23740, LOC_Os01g67930, LOC_Os02g56210, LOC_Os02g51750,
LOC_Os10g28160, LOC_Os07g36840, LOC_Os07g14220, LOC_Os12g06980, LOC_Os04g32930, LOC_Os07g27960, LOC_Os02g07220, LOC_Os04g24360, LOC_Os02g18920, LOC_Os03g55880, LOC_Os12g32700, LOC_Os06g22170, LOC_Os08g21990, LOC_Os06g47900, LOC_Os01g74120, LOC_Os06g41030, LOC_Os03g38670, LOC_Os11g04270, LOC_Os06g12850, LOC_Os12g42620, LOC_Os05g22670, LOC_Os08g33650, LOC_Os06g46560, LOC_Os03g07170, LOC_Os03g57100,
LOC_Os09g32310, LOC_Os02g27900, LOC_Os02g27290, LOC_Os04g27440, LOC_Os05g19010, LOC_Os04g18920, LOC_Os07g28350, LOC_Os06g01180, LOC_Os07g40120, LOC_Os03g56920, LOC_Os08g22980, LOC_Os03g07800, LOC_Os03g22360, LOC_Os03g05610, ChrSy.fgenesh.gene.74, LOC_Os01g70470, LOC_Os03g25080, LOC_Os11g37480, LOC_Os05g01994, LOC_Os01g27320, LOC_Os05g25560, LOC_Os10g35170, LOC_Os07g30900, LOC_Os03g10190, LOC_Os04g42380,
LOC_Os11g31510, LOC_Os05g13830, LOC_Os06g43790, LOC_Os03g01070, LOC_Os09g32520, LOC_Os07g36300, LOC_Os07g10690, LOC_Os01g14800, LOC_Os04g18980, LOC_Os01g55410, LOC_Os05g39580, LOC_Os01g40720, LOC_Os02g30120, LOC_Os01g18850, LOC_Os03g54890, LOC_Os10g29720, LOC_Os12g37230, LOC_Os05g01030, LOC_Os05g47830, LOC_Os11g37510, LOC_Os02g20729, LOC_Os11g13680, LOC_Os06g12940, LOC_Os01g19780, LOC_Os06g36080,
LOC_Os02g38850, LOC_Os02g04980, LOC_Os02g37890, LOC_Os05g26120, LOC_Os11g26795, LOC_Os09g12020, LOC_Os03g21980, LOC_Os04g40850, LOC_Os11g17930, LOC_Os09g19580, LOC_Os09g32972, LOC_Os06g19590, LOC_Os01g07880, LOC_Os10g05050, LOC_Os10g25670, LOC_Os08g30770, LOC_Os04g48550, LOC_Os04g31880, LOC_Os03g13770, LOC_Os08g42170, LOC_Os04g56010, LOC_Os03g60520, LOC_Os05g45270, LOC_Os10g36510, LOC_Os02g35170,
LOC_Os07g07709, LOC_Os07g01730, LOC_Os04g22420, LOC_Os05g36000, LOC_Os04g39410, LOC_Os12g08900, LOC_Os01g29690, LOC_Os07g12790, LOC_Os11g14990, LOC_Os11g06960, LOC_Os06g36880, LOC_Os03g46070, LOC_Os06g48280, LOC_Os09g24954, LOC_Os07g36920, LOC_Os03g17590, LOC_Os05g05720, LOC_Os03g04750, LOC_Os01g60250, LOC_Os05g49640, LOC_Os08g36760, LOC_Os11g05180, LOC_Os07g08850, LOC_Os05g30130, LOC_Os04g06640,
LOC_Os06g17140, LOC_Os02g53380, LOC_Os10g29060, LOC_Os02g13190, LOC_Os07g39720, LOC_Os01g34030, LOC_Os03g22700, LOC_Os11g01390, LOC_Os12g14374, LOC_Os02g44140, LOC_Os02g09230, LOC_Os03g36770, LOC_Os02g33090, LOC_Os05g22970, LOC_Os02g44830, LOC_Os08g26740, LOC_Os12g36430, LOC_Os11g28460, LOC_Os01g36200, LOC_Os07g37940, LOC_Os06g06230, LOC_Os10g32348, LOC_Os04g20450, LOC_Os10g35960, LOC_Os05g32230,
LOC_Os10g05500, LOC_Os05g43650, LOC_Os10g40610, LOC_Os12g38120, LOC_Os02g01440, LOC_Os06g42290, LOC_Os08g10210, LOC_Os04g01439, LOC_Os12g40770, LOC_Os01g73040, LOC_Os10g04000, LOC_Os06g33250, LOC_Os02g39430, LOC_Os08g16680, LOC_Os07g48320, LOC_Os09g26550, LOC_Os09g28320, LOC_Os06g33020, LOC_Os04g43790, LOC_Os04g08480, LOC_Os03g63320, LOC_Os10g37740, LOC_Os10g29300, LOC_Os04g18510, LOC_Os11g31630,
LOC_Os08g31360, LOC_Os11g20310, LOC_Os08g33960, LOC_Os07g28900, LOC_Os02g13650, LOC_Os02g01930, LOC_Os12g38550, LOC_Os12g24480, LOC_Os01g14970, LOC_Os02g50670, LOC_Os08g19230, LOC_Os05g50910, GATA15, LOC_Os11g32350, LOC_Os07g06500, LOC_Os02g06810, LOC_Os03g47620, LOC_Os05g48180, LOC_Os03g58764, LOC_Os12g37980, LOC_Os07g27050, LOC_Os05g16440, LOC_Os04g23980, LOC_Os09g08730, LOC_Os05g27160,
LOC_Os07g48850, LOC_Os07g15700, LOC_Os12g17730, LOC_Os01g19170, LOC_Os09g21130, LOC_Os11g12190, LOC_Os12g19110, LOC_Os05g44570, LOC_Os09g25160, LOC_Os04g14560, LOC_Os02g03500, LOC_Os01g53220, LOC_Os12g15540, LOC_Os12g12360, LOC_Os01g53760, LOC_Os03g11050, LOC_Os12g39950, LOC_Os08g20379, LOC_Os11g41150, LOC_Os11g19900, LOC_Os01g17980, LOC_Os10g38040, LOC_Os06g04840, LOC_Os09g03780, LOC_Os08g26270,
LOC_Os03g52300, LOC_Os12g03760, LOC_Os06g36220, LOC_Os08g11240, LOC_Os04g56760, LOC_Os01g43250, LOC_Os05g34560, LOC_Os06g24620, LOC_Os05g43180, LOC_Os02g56080, LOC_Os11g08640, LOC_Os05g35370, LOC_Os02g35830, LOC_Os01g15260, LOC_Os12g39070, LOC_Os08g17000, LOC_Os12g01690, LOC_Os07g33690, LOC_Os01g42040, LOC_Os12g14140, LOC_Os08g31720, LOC_Os01g18400, LOC_Os04g32460, LOC_Os02g33290, LOC_Os03g32314,
LOC_Os03g29730, LOC_Os10g40220, LOC_Os11g27370, LOC_Os02g50372, LOC_Os01g51620, LOC_Os08g41510, LOC_Os03g06760, LOC_Os06g11050, LOC_Os07g03760, LOC_Os12g34290, LOC_Os03g32180, LOC_Os01g65150, LOC_Os08g11970, LOC_Os06g51200, LOC_Os02g03530, LOC_Os07g26990, LOC_Os10g28520, LOC_Os08g44170, LOC_Os02g54920, LOC_Os12g32200, LOC_Os03g48810, LOC_Os06g21420, LOC_Os06g12150, LOC_Os06g49270, LOC_Os01g18470,
LOC_Os03g54010, LOC_Os03g15230, LOC_Os02g08070, LOC_Os11g35680, LOC_Os05g18640, LOC_Os06g08840, LOC_Os03g05430, LOC_Os02g15630, LOC_Os12g32499, LOC_Os05g40080, LOC_Os01g15780, LOC_Os04g30680, LOC_Os09g17270, LOC_Os09g20520, LOC_Os02g40930, LOC_Os01g11080, LOC_Os08g30500, LOC_Os11g39070, LOC_Os05g19680, LOC_Os07g13540, LOC_Os06g36160, LOC_Os04g21460, LOC_Os10g32860, LOC_Os02g02390, LOC_Os07g45490,
LOC_Os09g07100, LOC_Os05g27960, LOC_Os11g45500, LOC_Os05g51830, LOC_Os12g06130, LOC_Os04g25784, LOC_Os08g16910, LOC_Os03g63660, LOC_Os03g34150, LOC_Os08g11050, LOC_Os11g18740, LOC_Os02g07090, LOC_Os02g26580, LOC_Os02g46210, LOC_Os02g42090, LOC_Os11g29760, LOC_Os11g25100, LOC_Os08g34690, LOC_Os01g44370, LOC_Os01g40640, LOC_Os05g06600, LOC_Os08g20492, LOC_Os11g32870, LOC_Os02g48790, LOC_Os03g39720,
LOC_Os01g35530, LOC_Os06g39660, LOC_Os04g05330, LOC_Os07g12590, LOC_Os11g47500, LOC_Os11g04490, LOC_Os10g34990, LOC_Os04g21120, LOC_Os07g18510, LOC_Os05g26550, LOC_Os10g08950, LOC_Os04g28300, LOC_Os01g55890, LOC_Os03g44860, LOC_Os06g39560, LOC_Os03g11990, LOC_Os02g24390, LOC_Os11g47830, LOC_Os04g49020, LOC_Os11g36660, LOC_Os06g38050, LOC_Os04g47570, LOC_Os10g41590, LOC_Os09g03250, LOC_Os05g33480,
LOC_Os02g27710, LOC_Os10g01310, LOC_Os09g36690, LOC_Os01g16310, LOC_Os03g42870, LOC_Os12g32080, LOC_Os08g05530, LOC_Os07g26960, LOC_Os03g64330, LOC_Os02g40810, LOC_Os11g39840, LOC_Os12g22940, LOC_Os06g07070, LOC_Os02g17370, LOC_Os10g31070, LOC_Os05g33860, LOC_Os07g01070, LOC_Os02g13320, LOC_Os01g16414, LOC_Os10g36060, LOC_Os01g07810, LOC_Os12g15250, LOC_Os09g21120, LOC_Os07g01670, LOC_Os05g05320,
LOC_Os05g39260, LOC_Os04g25260, LOC_Os02g42930, LOC_Os01g15510, LOC_Os05g39190, LOC_Os05g40860, LOC_Os10g33240, LOC_Os07g19570, LOC_Os05g38210, LOC_Os06g34860, LOC_Os07g05070, LOC_Os07g08470, LOC_Os01g23810, LOC_Os12g12620, LOC_Os06g29970, LOC_Os06g03010, LOC_Os02g32220, LOC_Os10g34820, LOC_Os02g08030, LOC_Os04g20930, LOC_Os04g08650, LOC_Os07g44730, LOC_Os05g16010, LOC_Os09g29170, LOC_Os04g44710,
LOC_Os11g45120, LOC_Os12g26950, LOC_Os02g27920, LOC_Os09g34860, LOC_Os01g02720, LOC_Os02g39500, LOC_Os01g74130, LOC_Os10g08120, LOC_Os08g06810, LOC_Os10g34170, LOC_Os04g52060, LOC_Os02g13340, LOC_Os03g12930, LOC_Os05g31210, LOC_Os08g03550, LOC_Os10g11150, LOC_Os03g46780, LOC_Os04g39210, LOC_Os01g57530, LOC_Os05g43400, LOC_Os05g49680, LOC_Os01g25210, LOC_Os05g31785, LOC_Os01g08610, LOC_Os10g07270,
LOC_Os03g19560, LOC_Os06g17590, LOC_Os08g09350, LOC_Os05g28860, LOC_Os06g34930, LOC_Os02g20990, LOC_Os02g13600, LOC_Os04g03000, LOC_Os03g53630, ChrUn.fgenesh.gene.17, LOC_Os06g08790, LOC_Os02g29220, LOC_Os03g14270, LOC_Os03g21900, LOC_Os12g14126, LOC_Os07g30640, LOC_Os01g67220, LOC_Os07g26850, LOC_Os06g43060, LOC_Os01g12700, LOC_Os03g05320, LOC_Os07g24578, LOC_Os12g43700, LOC_Os12g16860, LOC_Os10g30550,
LOC_Os06g06720, LOC_Os06g11200, LOC_Os02g46200, LOC_Os03g40060, LOC_Os07g04840, LOC_Os04g17200, LOC_Os02g53960, LOC_Os04g07310, LOC_Os02g57800, LOC_Os08g27050, LOC_Os04g09360, LOC_Os02g46839, LOC_Os01g73760, LOC_Os02g14570, LOC_Os08g05010, LOC_Os01g24110, LOC_Os02g20940, LOC_Os02g35910, LOC_Os05g16400, LOC_Os08g02690, LOC_Os05g38670, LOC_Os01g07900, LOC_Os11g15200, LOC_Os09g29680, LOC_Os12g19760,
LOC_Os04g59080, LOC_Os09g39790, LOC_Os07g43800, LOC_Os11g14750, LOC_Os01g59630, LOC_Os06g07750, LOC_Os02g43519, LOC_Os09g23430, LOC_Os01g24750, LOC_Os02g37600, LOC_Os09g38740, LOC_Os06g22180, LOC_Os02g22420, LOC_Os09g32750, LOC_Os01g03250, LOC_Os04g19590, LOC_Os08g32570, LOC_Os03g13550, LOC_Os09g36060, LOC_Os11g16360, LOC_Os08g27410, LOC_Os10g25590, LOC_Os07g39470, LOC_Os06g04600, LOC_Os01g29390,
LOC_Os02g57030, LOC_Os01g61630, LOC_Os05g11090, LOC_Os04g04310, LOC_Os07g47040, LOC_Os01g08180, LOC_Os06g49430, LOC_Os05g08760, LOC_Os12g01820, LOC_Os03g51170, LOC_Os08g34870, LOC_Os03g17050, LOC_Os08g07490, LOC_Os01g02320, LOC_Os01g10780, LOC_Os09g21810, LOC_Os04g02330, LOC_Os11g07310, LOC_Os02g11850, LOC_Os10g36430, LOC_Os01g52080, LOC_Os03g60939, LOC_Os03g02050, LOC_Os07g38750, LOC_Os01g71490,
LOC_Os03g48160, LOC_Os06g25960, LOC_Os12g16320, LOC_Os11g34624, LOC_Os10g03850, LOC_Os02g15050, LOC_Os05g40230, LOC_Os07g43160, LOC_Os10g35190, LOC_Os01g37900, LOC_Os01g25600, LOC_Os01g20800, LOC_Os03g10590, LOC_Os02g22800, LOC_Os04g24410, LOC_Os09g22550, LOC_Os04g36610, LOC_Os06g20760, LOC_Os06g17730, LOC_Os11g02770, LOC_Os07g15550, LOC_Os07g05960, LOC_Os02g18450, LOC_Os12g31270, LOC_Os07g07170,
LOC_Os01g57410, LOC_Os04g27570, LOC_Os02g40150, LOC_Os02g35100, LOC_Os06g18150, LOC_Os11g44084, LOC_Os02g05300, LOC_Os07g09100, LOC_Os04g47140, LOC_Os01g59060, LOC_Os09g18400, LOC_Os01g51060, LOC_Os01g58080, LOC_Os06g34400, LOC_Os11g08250, LOC_Os08g04440, LOC_Os08g36850, LOC_Os03g53845, LOC_Os12g39770, LOC_Os05g06830, LOC_Os01g10660, LOC_Os01g35910, LOC_Os07g17070, LOC_Os07g49510, LOC_Os12g01260,
LOC_Os11g03200, LOC_Os11g40800, LOC_Os08g05430, LOC_Os03g46190, LOC_Os03g46450, LOC_Os09g36735, LOC_Os01g66570, LOC_Os08g39900, LOC_Os01g36870, LOC_Os05g16360, LOC_Os08g22036, LOC_Os09g21510, LOC_Os08g28200, LOC_Os12g24630, LOC_Os08g19810, LOC_Os01g31820, LOC_Os07g47410, LOC_Os09g24050, LOC_Os11g42370, LOC_Os09g31060, LOC_Os11g07620, LOC_Os03g02200, LOC_Os10g32280, LOC_Os08g02530, LOC_Os12g05240,
LOC_Os12g33460, LOC_Os10g26650, LOC_Os08g16720, LOC_Os10g31650, LOC_Os03g01910, LOC_Os01g74320, LOC_Os02g25840, LOC_Os01g01230, LOC_Os01g17020, LOC_Os12g37210, LOC_Os02g57020, LOC_Os01g73710, LOC_Os02g52480, LOC_Os06g04910, LOC_Os02g32814, LOC_Os11g11390, LOC_Os06g33370, LOC_Os10g21620, LOC_Os06g14580, LOC_Os09g23170, LOC_Os01g02860, LOC_Os07g20160, LOC_Os01g21810, LOC_Os07g03080, LOC_Os07g02240,
LOC_Os01g02200, LOC_Os07g13100, LOC_Os08g33750, LOC_Os01g56620, LOC_Os08g07300, LOC_Os11g19360, LOC_Os12g40279, LOC_Os06g08300, LOC_Os08g36570, LOC_Os02g18780, LOC_Os04g31230, LOC_Os04g07280, LOC_Os06g07230, LOC_Os06g19970, LOC_Os08g24360, LOC_Os01g48260, LOC_Os06g51300, LOC_Os07g47420, LOC_Os12g37400, LOC_Os06g45660, LOC_Os07g30240, LOC_Os08g05540, LOC_Os05g49260, LOC_Os02g10520, LOC_Os05g48610,
LOC_Os04g26890, LOC_Os09g35830, LOC_Os12g26760, LOC_Os07g10000, LOC_Os06g12220, LOC_Os04g56000, LOC_Os05g31920, LOC_Os01g67900, LOC_Os12g38460, LOC_Os01g70220, LOC_Os03g07234, LOC_Os03g54880, LOC_Os03g46920, LOC_Os06g06710, LOC_Os08g38510, LOC_Os01g05870, LOC_Os08g03790, LOC_Os04g51320, LOC_Os08g37904, LOC_Os07g10290, LOC_Os04g29990, LOC_Os04g53130, LOC_Os01g45000, LOC_Os05g17440, LOC_Os04g08600,
LOC_Os01g58320, LOC_Os06g35160, LOC_Os02g36050, LOC_Os11g44980, LOC_Os12g41370, LOC_Os05g15810, LOC_Os11g37300, LOC_Os09g05040, LOC_Os05g08920, LOC_Os05g03440, LOC_Os12g11340, LOC_Os02g03340, LOC_Os08g12670, LOC_Os08g37630, LOC_Os12g18100, LOC_Os04g56640, LOC_Os03g48370, LOC_Os03g39300, LOC_Os08g05560, LOC_Os05g17370, LOC_Os07g13280, LOC_Os02g28100, LOC_Os09g23460, LOC_Os07g27340, LOC_Os11g34010,
wsl6, LOC_Os12g41270, LOC_Os06g36750, LOC_Os06g29100, LOC_Os03g18264, ChrSy.fgenesh.gene.86, LOC_Os02g55649, LOC_Os11g28400, LOC_Os04g44690, LOC_Os08g34560, LOC_Os04g14130, LOC_Os03g21540, LOC_Os04g58010, LOC_Os09g34950, LOC_Os02g32170, LOC_Os11g37710, LOC_Os09g29404, LOC_Os10g28990, LOC_Os09g15810, LOC_Os03g51490, LOC_Os05g03320, LOC_Os09g23290, LOC_Os05g37140, LOC_Os04g45550, LOC_Os06g37710,
LOC_Os12g38360, LOC_Os02g28850, LOC_Os01g60170, LOC_Os12g31580, LOC_Os05g43680, LOC_Os03g38680, LOC_Os08g34300, LOC_Os09g13230, LOC_Os05g18390, LOC_Os11g12650, LOC_Os06g35490, LOC_Os04g54450, LOC_Os03g38210, LOC_Os05g06440, LOC_Os03g59730, LOC_Os09g29940, LOC_Os02g06770, LOC_Os01g37610, LOC_Os12g29230, LOC_Os11g39770, LOC_Os09g15880, LOC_Os05g42424, LOC_Os04g41238, LOC_Os02g47290, LOC_Os06g40770,
LOC_Os02g44880, LOC_Os08g04700, LOC_Os08g03200, LOC_Os08g17620, LOC_Os07g32210, LOC_Os05g30340, LOC_Os05g48290, LOC_Os11g29440, LOC_Os01g67340, LOC_Os01g34040, LOC_Os04g31250, LOC_Os08g19140, LOC_Os03g31410, LOC_Os11g36450, LOC_Os04g21050, LOC_Os01g12540, LOC_Os08g13650, LOC_Os01g51490, LOC_Os06g45130, LOC_Os06g01240, LOC_Os05g43280, LOC_Os06g50650, LOC_Os08g10240, LOC_Os12g07590, LOC_Os11g37290,
LOC_Os11g47950, LOC_Os12g40750, LOC_Os06g41980, LOC_Os01g18410, LOC_Os05g38810, LOC_Os12g37710, LOC_Os11g16400, LOC_Os02g54690, LOC_Os02g03890, LOC_Os08g07530, LOC_Os07g07194, LOC_Os05g50700, LOC_Os10g25950, LOC_Os07g37550, LOC_Os07g24870, LOC_Os07g06450, LOC_Os07g33100, LOC_Os02g48470, LOC_Os03g37820, LOC_Os11g39060, LOC_Os02g28460, LOC_Os11g30770, LOC_Os01g69190, LOC_Os04g30480, LOC_Os08g12910,
LOC_Os01g17320, LOC_Os09g34330, LOC_Os01g25270, LOC_Os05g33680, LOC_Os02g31910, ChrUn.fgenesh.gene.69, LOC_Os02g49810, LOC_Os10g11430, LOC_Os10g30070, LOC_Os07g26310, LOC_Os02g04540, LOC_Os09g38540, LOC_Os06g08990, LOC_Os09g06800, LOC_Os04g43590, LOC_Os11g17060, LOC_Os10g26130, LOC_Os03g24800, LOC_Os11g22280, LOC_Os09g30240, LOC_Os06g30230, LOC_Os03g62720, LOC_Os02g10400, LOC_Os11g03400, LOC_Os09g32830,
LOC_Os11g45030, LOC_Os02g27080, LOC_Os03g22900, LOC_Os05g45950, LOC_Os02g12370, LOC_Os07g12270, LOC_Os01g72590, LOC_Os04g02140, LOC_Os01g08020, LOC_Os03g26840, LOC_Os11g09350, LOC_Os06g07620, LOC_Os04g09790, LOC_Os10g06080, LOC_Os07g19140, LOC_Os06g09200, LOC_Os01g02980, LOC_Os09g12390, LOC_Os10g30930, LOC_Os02g58330, LOC_Os12g42010, LOC_Os09g26240, LOC_Os01g56170, LOC_Os12g11950, LOC_Os04g51480,
LOC_Os01g28894, LOC_Os03g10410, LOC_Os10g33620, LOC_Os11g42400, LOC_Os06g08510, PHT4;2, LOC_Os08g08655, LOC_Os11g01910, LOC_Os11g07700, LOC_Os08g04810, LOC_Os09g24300, LOC_Os06g05740, LOC_Os11g11680, LOC_Os10g20500, LOC_Os02g50480, LOC_Os07g39740, LOC_Os12g39150, LOC_Os07g38250, LOC_Os06g14110, LOC_Os04g39770, LOC_Os01g36220, LOC_Os01g42934, LOC_Os02g39620, LOC_Os10g02050, LOC_Os06g08960,
LOC_Os03g53780, LOC_Os03g01020, LOC_Os09g25865, LOC_Os10g23840, LOC_Os06g50110, LOC_Os09g15620, LOC_Os07g04550, LOC_Os07g09330, LOC_Os07g08490, LOC_Os01g58220, LOC_Os01g05440, LOC_Os10g23300, LOC_Os07g45170, LOC_Os11g07030, LOC_Os05g18560, LOC_Os12g18300, LOC_Os04g31820, LOC_Os10g33910, LOC_Os08g27970, LOC_Os04g01600, LOC_Os03g33509, LOC_Os08g23110, LOC_Os03g04230, LOC_Os07g07320, LOC_Os09g19910,
LOC_Os07g47480, LOC_Os11g41870, LOC_Os02g56740, LOC_Os06g14190, LOC_Os02g12420, LOC_Os03g48960, LOC_Os09g39700, LOC_Os10g05900, LOC_Os07g48930, LOC_Os12g01574, LOC_Os05g11390, LOC_Os10g38460, LOC_Os08g34740, LOC_Os09g37050, LOC_Os12g07620, LOC_Os05g43070, LOC_Os04g37660, LOC_Os08g14370, LOC_Os06g10840, LOC_Os02g45110, LOC_Os07g45195, LOC_Os01g54390, LOC_Os11g05130, LOC_Os08g03120, LOC_Os07g17140,
LOC_Os04g06650, LOC_Os09g29420, LOC_Os12g41480, LOC_Os05g11460, LOC_Os11g11540, LOC_Os07g01420, LOC_Os07g41950, LOC_Os12g27310, LOC_Os12g13150, LOC_Os04g38310, LOC_Os08g16410, LOC_Os07g02930, LOC_Os04g28530, LOC_Os02g19340, LOC_Os09g35570, LOC_Os03g48840, LOC_Os12g43590, LOC_Os05g46180, LOC_Os03g48090, LOC_Os10g15250, LOC_Os09g02300, LOC_Os02g06340, LOC_Os11g01880, LOC_Os07g39430, LOC_Os04g27600,
LOC_Os05g02564, LOC_Os09g21100, LOC_Os01g02880, LOC_Os02g27830, LOC_Os03g45744, LOC_Os01g36530, LOC_Os11g36010, LOC_Os06g39510, LOC_Os01g09750, LOC_Os05g11750, LOC_Os08g30230, LOC_Os11g07690, LOC_Os03g15110, LOC_Os11g33942, LOC_Os05g38480, LOC_Os01g40400, LOC_Os03g62760, LOC_Os01g06240, LOC_Os10g38850, LOC_Os03g59950, LOC_Os12g31210, LOC_Os08g11660, LOC_Os07g08890, LOC_Os02g46380, LOC_Os03g54860,
LOC_Os09g39120, LOC_Os12g41880, LOC_Os09g04500, LOC_Os07g45260, LOC_Os07g02140, LOC_Os02g12090, LOC_Os05g28020, LOC_Os06g09380, LOC_Os07g03060, LOC_Os11g22120, LOC_Os01g04680, LOC_Os03g01222, LOC_Os10g15230, LOC_Os10g38080, LOC_Os02g56910, LOC_Os04g31700, LOC_Os10g22900, LOC_Os04g38885, LOC_Os02g15885, LOC_Os08g11760, LOC_Os11g14870, LOC_Os12g16280, LOC_Os12g15690, LOC_Os07g14680, LOC_Os09g32590,
LOC_Os08g23150, LOC_Os05g46550, LOC_Os09g26750, LOC_Os09g28750, LOC_Os04g02850, LOC_Os06g37640, LOC_Os05g18524, LOC_Os12g23760, LOC_Os06g25720, LOC_Os04g43164, LOC_Os05g18650, LOC_Os07g42820, LOC_Os01g65260, LOC_Os06g02710, LOC_Os01g14900, LOC_Os02g57100, LOC_Os04g03920, LOC_Os02g56000, LOC_Os01g72870, LOC_Os12g05430, LOC_Os10g20610, LOC_Os05g03830, LOC_Os05g11980, LOC_Os01g62620, LOC_Os03g22100,
LOC_Os02g16510, LOC_Os07g06750, LOC_Os04g30940, LOC_Os08g24150, LOC_Os06g28730, LOC_Os11g25380, LOC_Os09g37880, LOC_Os11g27660, LOC_Os12g17680, LOC_Os03g38560, LOC_Os09g32360, LOC_Os12g21930, LOC_Os11g41875, LOC_Os03g39710, LOC_Os03g02544, LOC_Os07g02280, LOC_Os06g50350, LOC_Os08g38320, LOC_Os07g09470, LOC_Os08g39960, LOC_Os11g09690, LOC_Os09g30290, LOC_Os02g07060, LOC_Os07g36520, LOC_Os06g07580,
LOC_Os07g41320, LOC_Os08g42770, LOC_Os01g08640, LOC_Os06g35580, LOC_Os05g32170, LOC_Os09g36590, LOC_Os01g25189, LOC_Os07g10540, LOC_Os09g19900, LOC_Os09g15740, LOC_Os10g02650, LOC_Os12g04230, LOC_Os10g03540, LOC_Os02g05340, LOC_Os11g07510, LOC_Os05g39960, LOC_Os05g18950, LOC_Os07g25060, LOC_Os01g56560, LOC_Os03g13300, LOC_Os08g13850, LOC_Os02g54340, LOC_Os02g57900, LOC_Os07g38310, LOC_Os01g60920,
LOC_Os10g15000, LOC_Os02g35070, LOC_Os10g06970, LOC_Os02g30624, LOC_Os08g40270, LOC_Os11g41090, LOC_Os01g55250, LOC_Os07g05190, LOC_Os05g10940, LOC_Os12g11060, LOC_Os01g04580, LOC_Os05g39080, LOC_Os02g44599, LOC_Os10g05120, LOC_Os03g40070, LOC_Os06g06510, LOC_Os04g32250, LOC_Os08g22284, LOC_Os03g61840, LOC_Os02g47140, LOC_Os09g03300, LOC_Os09g11800, LOC_Os09g03790, LOC_Os07g37680, LOC_Os06g19730,
LOC_Os05g27440, LOC_Os01g56140, LOC_Os03g22340, LOC_Os03g20750, LOC_Os03g38860, LOC_Os01g08820, LOC_Os04g39070, LOC_Os06g08740, LOC_Os08g09715, LOC_Os12g43620, LOC_Os08g43070, LOC_Os02g30570, LOC_Os01g57590, LOC_Os03g15310, LOC_Os01g12180, LOC_Os01g54600, LOC_Os04g42430, LOC_Os05g31680, LOC_Os05g45590, LOC_Os07g15340, LOC_Os11g40420, LOC_Os02g37150, LOC_Os03g57040, LOC_Os03g41580, LOC_Os02g42710,
LOC_Os02g21460, LOC_Os07g33520, LOC_Os08g27824, LOC_Os04g32590, LOC_Os12g38220, LOC_Os05g16320, LOC_Os11g29490, LOC_Os07g38280, LOC_Os11g13550, LOC_Os11g04930, LOC_Os05g25520, LOC_Os10g30420, LOC_Os07g34090, LOC_Os04g40490, LOC_Os08g01930, LOC_Os02g33730, LOC_Os06g23684, LOC_Os05g35350, LOC_Os02g39810, LOC_Os06g27860, LOC_Os01g43820, LOC_Os05g45890, LOC_Os07g22000, LOC_Os02g18300, LOC_Os12g03720,
LOC_Os01g59130, LOC_Os08g17060, LOC_Os01g12304, LOC_Os07g39530, ChrUn.fgenesh.gene.68, LOC_Os07g02340, LOC_Os09g17870, LOC_Os08g45040, LOC_Os12g33170, LOC_Os10g03090, LOC_Os06g32750, LOC_Os05g04270, LOC_Os05g24530, LOC_Os02g44690, LOC_Os01g61520, LOC_Os03g57130, LOC_Os04g19390, LOC_Os04g23240, LOC_Os09g25314, LOC_Os08g32370, LOC_Os06g44170, LOC_Os11g35410, LOC_Os01g12780, LOC_Os06g08520, LOC_Os06g10160,
LOC_Os02g49960, LOC_Os04g02470, LOC_Os01g05370, LOC_Os01g22560, LOC_Os02g48030, LOC_Os11g45800, LOC_Os05g45070, LOC_Os11g34230, LOC_Os03g51520, LOC_Os01g12550, LOC_Os04g14740, LOC_Os04g11660, LOC_Os03g18630, LOC_Os08g25060, LOC_Os07g15990, LOC_Os07g06644, LOC_Os09g24560, LOC_Os06g11640, LOC_Os02g09800, LOC_Os07g06980, LOC_Os09g39320, LOC_Os11g13694, LOC_Os09g21230, LOC_Os01g68670, LOC_Os11g26350,
LOC_Os10g22680, LOC_Os07g37190, LOC_Os10g10664, LOC_Os04g28880, LOC_Os01g59320, LOC_Os09g16610, LOC_Os01g19300, LOC_Os04g18110, LOC_Os10g19210, LOC_Os07g02050, LOC_Os03g46134, LOC_Os01g10480, LOC_Os01g38700, LOC_Os07g07800, LOC_Os02g40490, LOC_Os06g39530, LOC_Os10g28960, LOC_Os06g06730, LOC_Os05g25680, LOC_Os03g42350, LOC_Os05g41950, LOC_Os07g30369, LOC_Os08g31950, LOC_Os07g08230, LOC_Os04g37630,
LOC_Os05g49230, LOC_Os01g59340, LOC_Os07g17180, LOC_Os03g52680, LOC_Os06g11970, LOC_Os03g24260, LOC_Os03g48320, LOC_Os11g30640, LOC_Os01g02100, LOC_Os12g43060, LOC_Os06g10600, LOC_Os03g10820, LOC_Os05g32800, LOC_Os02g38420, LOC_Os11g34770, LOC_Os01g12140, LOC_Os03g59460, LOC_Os03g20200, LOC_Os02g17520, LOC_Os07g42570, LOC_Os08g37280, LOC_Os11g03850, LOC_Os02g39530, LOC_Os07g13090, LOC_Os05g44940,
LOC_Os04g38540, LOC_Os09g19650, LOC_Os12g04270, LOC_Os06g12000, LOC_Os07g11310, LOC_Os03g30770, LOC_Os01g59160, LOC_Os06g20930, ChrSy.fgenesh.gene.51, LOC_Os12g36640, LOC_Os09g13360, LOC_Os02g43912, PHR2, LOC_Os10g22990, LOC_Os02g24740, LOC_Os01g74180, LOC_Os11g32330, LOC_Os02g46730, LOC_Os03g02450, LOC_Os08g11290, LOC_Os03g13530, LOC_Os01g67440, LOC_Os12g36930, LOC_Os01g14280, LOC_Os02g08400,
LOC_Os06g03450, LOC_Os12g40550, LOC_Os03g59220, LOC_Os07g37430, LOC_Os06g08390, LOC_Os08g25280, LOC_Os06g31220, LOC_Os12g01350, LOC_Os03g62870, LOC_Os12g37630, LOC_Os06g01160, LOC_Os08g41770, LOC_Os07g13600, LOC_Os11g25140, LOC_Os01g14110, LOC_Os04g24090, LOC_Os02g31950, LOC_Os04g18140, LOC_Os08g32680, LOC_Os02g13910, LOC_Os10g31170, LOC_Os10g11770, LOC_Os10g28810, LOC_Os11g45420, LOC_Os10g37610,
LOC_Os02g45580, LOC_Os03g15810, LOC_Os01g50140, LOC_Os03g26791, LOC_Os01g72220, LOC_Os09g34130, LOC_Os09g36230, LOC_Os03g06710, LOC_Os03g58940, LOC_Os02g18550, LOC_Os08g29310, LOC_Os09g07040, LOC_Os11g30400, LOC_Os01g35149, LOC_Os06g08090, LOC_Os12g23240, LOC_Os08g15860, LOC_Os03g30350, LOC_Os01g45940, LOC_Os09g19570, LOC_Os06g33570, LOC_Os04g10460, LOC_Os03g22430, LOC_Os02g37000, LOC_Os02g17460,
LOC_Os10g32930, LOC_Os06g30320, LOC_Os04g55210, LOC_Os09g20970, LOC_Os07g35680, LOC_Os12g30320, LOC_Os01g41190, LOC_Os02g35640, LOC_Os03g50220, LOC_Os06g01370, LOC_Os01g27050, LOC_Os10g10680, LOC_Os12g25540, LOC_Os05g50880, LOC_Os01g64610, LOC_Os04g38250, LOC_Os03g30870, LOC_Os06g14280, LOC_Os05g28590, LOC_Os03g05130, LOC_Os09g26060, LOC_Os01g12470, LOC_Os01g03070, LOC_Os05g05190, LOC_Os07g15490,
LOC_Os05g39050, LOC_Os01g01510, LOC_Os05g05520, LOC_Os12g42660, LOC_Os10g35040, LOC_Os09g05030, LOC_Os05g34040, LOC_Os12g22620, LOC_Os01g56050, LOC_Os08g43550, LOC_Os03g55280, LOC_Os12g41715, LOC_Os02g19520, LOC_Os10g10904, LOC_Os10g12090, LOC_Os12g40670, LOC_Os09g32250, LOC_Os03g20560, LOC_Os10g38314, LOC_Os10g11710, LOC_Os10g02120, LOC_Os05g43810, LOC_Os06g50480, LOC_Os11g42040, LOC_Os01g45630
